Pathway: Xylene degradation - Pseudomonas azerbaijanorientalis
KEGG pathway paze00622
Organism: Pseudomonas azerbaijanorientalis (Prokaryotes > Bacteria > other Gammaproteobacteria > Pseudomonas)
Derived from the reference map by orthology, which does not show that the pathway is active here.
Class: Metabolism > Xenobiotics biodegradation and metabolism

## Benzoate degradation, benzoate => catechol / methylbenzoate => methylcatechol (module M00551, complete in this genome)
1. Benzoate => (1R,6S)-1,6-Dihydroxycyclohexa-2,4-diene-1-carboxylate. Benzoate + NADH + H+ + Oxygen <=> (1R,6S)-1,6-Dihydroxycyclohexa-2,4-diene-1-carboxylate + NAD+ (R05621, EC 1.14.12.10). Catalysed by benzoate/toluate 1,2-dioxygenase subunit alpha: benA (KSS91_10635); benzoate/toluate 1,2-dioxygenase subunit beta: benB (KSS91_10640); benzoate/toluate 1,2-dioxygenase reductase component: KSS91_10645.
2. (1R,6S)-1,6-Dihydroxycyclohexa-2,4-diene-1-carboxylate => Catechol. (1R,6S)-1,6-Dihydroxycyclohexa-2,4-diene-1-carboxylate + NAD+ <=> Catechol + NADH + CO2 + H+ (R00813, EC 1.3.1.25). Catalysed by dihydroxycyclohexadiene carboxylate dehydrogenase: KSS91_10650.
3. New starting compound: Toluate => cis-1,2-Dihydroxy-4-methylcyclohexa-3,5-diene-1-carboxylate. Toluate + Oxygen + NADH + H+ <=> cis-1,2-Dihydroxy-4-methylcyclohexa-3,5-diene-1-carboxylate + NAD+ (R05290, EC 1.14.12.-). Catalysed by benzoate/toluate 1,2-dioxygenase subunit alpha: benA; benzoate/toluate 1,2-dioxygenase subunit beta: benB; benzoate/toluate 1,2-dioxygenase reductase component: KSS91_10645.
4. cis-1,2-Dihydroxy-4-methylcyclohexa-3,5-diene-1-carboxylate => 4-Methylcatechol. cis-1,2-Dihydroxy-4-methylcyclohexa-3,5-diene-1-carboxylate + NAD+ <=> 4-Methylcatechol + CO2 + NADH + H+ (R05292, EC 1.3.1.67). Catalysed by dihydroxycyclohexadiene carboxylate dehydrogenase: KSS91_10650.
5. New starting compound: o-Toluate => 1,2-Dihydroxy-6-methylcyclohexa-3,5-dienecarboxylate. o-Toluate + Oxygen + NADH + H+ <=> 1,2-Dihydroxy-6-methylcyclohexa-3,5-dienecarboxylate + NAD+ (R05428, EC 1.14.12.-). Catalysed by benzoate/toluate 1,2-dioxygenase subunit alpha: benA; benzoate/toluate 1,2-dioxygenase subunit beta: benB; benzoate/toluate 1,2-dioxygenase reductase component: KSS91_10645.
6. 1,2-Dihydroxy-6-methylcyclohexa-3,5-dienecarboxylate => 2,3-Dihydroxytoluene. 1,2-Dihydroxy-6-methylcyclohexa-3,5-dienecarboxylate + NAD+ <=> 2,3-Dihydroxytoluene + NADH + CO2 + H+ (R05314, EC 1.3.1.68). Catalysed by dihydroxycyclohexadiene carboxylate dehydrogenase: KSS91_10650.
7. New starting compound: m-Methylbenzoate => 1,6-Dihydroxy-5-methylcyclohexa-2,4-dienecarboxylate. m-Methylbenzoate + NADH + Oxygen + H+ <=> 1,6-Dihydroxy-5-methylcyclohexa-2,4-dienecarboxylate + NAD+ (R05665, EC 1.14.12.-). Catalysed by benzoate/toluate 1,2-dioxygenase subunit alpha: benA; benzoate/toluate 1,2-dioxygenase subunit beta: benB; benzoate/toluate 1,2-dioxygenase reductase component: KSS91_10645.
8. 1,6-Dihydroxy-5-methylcyclohexa-2,4-dienecarboxylate => 2,3-Dihydroxytoluene. 1,6-Dihydroxy-5-methylcyclohexa-2,4-dienecarboxylate + NAD+ <=> 2,3-Dihydroxytoluene + CO2 + NADH + H+ (R05309, EC 1.3.1.-). Catalysed by dihydroxycyclohexadiene carboxylate dehydrogenase: KSS91_10650.

## Further reactions
* 4-Methylbenzyl alcohol => p-Tolualdehyde. 4-Methylbenzyl alcohol + NAD+ <=> p-Tolualdehyde + NADH + H+ (R05282, EC 1.1.1.90). Catalysed by aryl-alcohol dehydrogenase: KSS91_14735.
* 2-Methylbenzyl alcohol => 2-Methylbenzaldehyde. 2-Methylbenzyl alcohol + NAD+ <=> 2-Methylbenzaldehyde + NADH + H+ (R05348, EC 1.1.1.90). Catalysed by aryl-alcohol dehydrogenase: KSS91_14735.
* 3-Methylbenzyl alcohol => 3-Methylbenzaldehyde. 3-Methylbenzyl alcohol + NAD+ <=> 3-Methylbenzaldehyde + NADH + H+ (R05347, EC 1.1.1.90). Catalysed by aryl-alcohol dehydrogenase: KSS91_14735.
* 2-Hydroxy-2,4-pentadienoate => 4-Hydroxy-2-oxopentanoate. 2-Hydroxy-2,4-pentadienoate + H2O <=> 4-Hydroxy-2-oxopentanoate (R02601, EC 4.2.1.80). Catalysed by 2-oxopent-4-enoate/cis-2-oxohex-4-enoate hydratase: KSS91_19295.
* 4-Hydroxy-2-oxopentanoate => Pyruvate + Acetaldehyde. Acetaldehyde + Pyruvate <=> 4-Hydroxy-2-oxopentanoate (R00750, EC 4.1.3.39). Catalysed by 4-hydroxy-2-oxovalerate/4-hydroxy-2-oxohexanoate aldolase: dmpG (KSS91_19285).
* Acetaldehyde <=> Acetyl-CoA. Acetaldehyde + CoA + NAD+ <=> Acetyl-CoA + NADH + H+ (R00228, EC 1.2.1.10). Catalysed by acetaldehyde/propanal dehydrogenase: KSS91_19290.
* 2-Hydroxy-5-methyl-cis,cis-muconate <=> 2-Oxo-5-methyl-cis-muconate (R05389, EC 5.3.2.6). Catalysed by 4-oxalocrotonate tautomerase: KSS91_01955, KSS91_14655.
* 2-Hydroxy-cis-hex-2,4-dienoate => 4-Hydroxy-2-oxohexanoic acid. 2-Hydroxy-cis-hex-2,4-dienoate + H2O <=> 4-Hydroxy-2-oxohexanoic acid (R05864, EC 4.2.1.132). Catalysed by 2-oxopent-4-enoate/cis-2-oxohex-4-enoate hydratase: KSS91_19295.
* 4-Hydroxy-2-oxohexanoic acid => Pyruvate + Propanal. Propanal + Pyruvate <=> 4-Hydroxy-2-oxohexanoic acid (R05298, EC 4.1.3.43). Catalysed by 4-hydroxy-2-oxovalerate/4-hydroxy-2-oxohexanoate aldolase: dmpG.
* Propanal <=> Propanoyl-CoA. Propanal + NAD+ + CoA <=> Propanoyl-CoA + NADH + H+ (R09097, EC 1.2.1.87). Catalysed by acetaldehyde/propanal dehydrogenase: KSS91_19290.
* Toluate => cis-1,2-Dihydroxy-4-methylcyclohexa-3,5-diene-1-carboxylate. Toluate + Oxygen + NADPH + H+ <=> cis-1,2-Dihydroxy-4-methylcyclohexa-3,5-diene-1-carboxylate + NADP+ (R05291, EC 1.14.12.-). Catalysed by benzoate/toluate 1,2-dioxygenase subunit alpha: benA; benzoate/toluate 1,2-dioxygenase subunit beta: benB; benzoate/toluate 1,2-dioxygenase reductase component: KSS91_10645.
* cis-1,2-Dihydroxy-4-methylcyclohexa-3,5-diene-1-carboxylate => 4-Methylcatechol. cis-1,2-Dihydroxy-4-methylcyclohexa-3,5-diene-1-carboxylate + NADP+ <=> 4-Methylcatechol + CO2 + NADPH + H+ (R05293, EC 1.3.1.67). Catalysed by dihydroxycyclohexadiene carboxylate dehydrogenase: KSS91_10650.

## Modules complete in this genome
* Benzoate degradation, benzoate => catechol / methylbenzoate => methylcatechol (M00551)
